MapMan bin: DNA damage response > nucleotide excision repair (NER) > global genome nucleotide excision repair (GG-NER) > DNA repair protein (XPC)
Species: Lolium perenne
Database: MapMan bin assignment (PLAZA 5.0)
Identifier: 14.6.1.2
Parent bin: DNA damage response > nucleotide excision repair (NER) > global genome nucleotide excision repair (GG-NER)

Genes assigned to this bin (1):
- V3.Lp_chr7_0.1G5676
